Vesicle trafficking > Golgi-ER retrograde trafficking > vesicle tethering > COG tethering complex > component COG3
Salvia bowleyana, MapMan bin assignment (PLAZA 5.0)

Identifier: 22.2.3.1.3
Parent bin: Vesicle trafficking > Golgi-ER retrograde trafficking > vesicle tethering > COG tethering complex

Genes assigned to this bin (1):
- SalBow5G5324
